Pathway: Lysosome - Tetrahymena thermophila
KEGG pathway tet04142
Organism: Tetrahymena thermophila (Eukaryotes > Protists > Alveolates > Ciliates)
Genes are placed on KEGG's reference pathway by orthology. The organism may not use every step.
Class: Cellular Processes > Transport and catabolism

[Genes]
  TTHERM_00275740: clathrin heavy chain [K04646]
  TTHERM_00896070: adaptin amine-terminal region family protein [K11824]
  TTHERM_00577030: clathrin adapter protein AP-1, mu subunit [K11826]
  TTHERM_00327270: clathrin assembly small subunit protein [K11827]
  TTHERM_000046378: eukaryotic aspartyl protease family protein [K12396]
  TTHERM_00703490: adaptin amine-terminal region protein [K12397]
  TTHERM_00572100: adaptor complexes medium subunit family protein [K12398]
  TTHERM_000930769: clathrin adaptor complex small chain [K12399]
  TTHERM_00723180: GCN5-like 1 domain protein [K20185]
  TTHERM_00287890: adaptin amine-terminal region family protein [K12391]
  TTHERM_00715750: adaptin amine-terminal region family protein [K12391]
  TTHERM_00155580: adaptin amine-terminal region family protein [K12392]
  TTHERM_00455300: clathrin adapter protein AP-1, mu subunit [K12393]
  TTHERM_01108620: clathrin adapter protein AP-1, mu subunit [K12393]
  TTHERM_01079140: clathrin assembly small subunit protein [K12394]
  TTHERM_00316010: adaptin amine-terminal region protein [K12400]
  TTHERM_00545860: clathrin adapter protein AP-1, mu subunit [K12402]
  TTHERM_01227730: adaptor protein complex sigma subunit [K12403]
  TTHERM_000295087: Cln3 protein [K12389]
  TTHERM_00047630: vacuolar protein sorting-associated protein [K18467]
  TTHERM_00295120: vacuolar protein sorting-associated protein 35 containing protein [K18468]
  TTHERM_01124000: vacuolar protein sorting-associated protein 26 containing protein [K18466]
  TTHERM_00470810: small guanosine triphosphatase family (GTPase)-like Ras family protein [K07897; EC 3.6.5.2]
  TTHERM_00339640: vacuolar H+-ATPase A subunit [K02145; EC 7.1.2.2]
  TTHERM_00529860: vacuolar V-type H(+)-ATPase B subunit [K02147]
  TTHERM_00105320: vacuolar ATP synthase subunit C [K02148]
  TTHERM_00821870: V-type ATPase, D subunit [K02149]
  TTHERM_00106800: vacuolar ATP synthase subunit E [K02150]
  TTHERM_00193660: vacuolar ATP synthase subunit E [K02150]
  TTHERM_00628600: vacuolar ATP synthase subunit E [K02150]
  TTHERM_00047070: V-type proton ATPase subunit F [K02151]
  TTHERM_00052460: V-type proton ATPase subunit G [K02152]
  TTHERM_00161250: vacuolar ATP synthase subunit H [K02144]
  TTHERM_00161260: vacuolar ATP synthase subunit H [K02144]
  TTHERM_00266570: V-ATPase A subunit 9-2 isotype of the V0 sector [K02154]
  TTHERM_00372530: V-ATPase A subunit 9-2 isotype of the V0 sector [K02154]
  TTHERM_00463420: V-ATPase A subunit 9-2 isotype of the V0 sector [K02154]
  TTHERM_01005210: V-ATPase A subunit 9-2 isotype of the V0 sector [K02154]
  TTHERM_01014710: V-ATPase A subunit 9-2 isotype of the V0 sector [K02154]
  TTHERM_01332070: V-ATPase A subunit 9-2 isotype of the V0 sector [K02154]
  TTHERM_00218330: vacuolar proton-ATPase subunit C proteolipid protein [K03661]
  TTHERM_00112470: vacuolar type H+-ATPase proteolipid subunit [K02155]
  TTHERM_00653620: vacuolar type H+-ATPase proteolipid subunit [K02155]
  TTHERM_00433470: vacuolar ATP synthase [K02146]
  TTHERM_00474480: ATP synthase subunit H [K02153]
  TTHERM_00688350: RAVE protein 1 carboxy-terminal protein [K24155]
  TTHERM_00016490: synaptobrevin [K08515]
  TTHERM_00046910: synaptobrevin [K08515]
  TTHERM_00152090: synaptobrevin [K08515]
  TTHERM_00245190: synaptobrevin [K08515]
  TTHERM_00715700: synaptobrevin family protein, putative [K08515]
  TTHERM_00850530: synaptobrevin [K08515]
  TTHERM_00185940: ADP-ribosylation factor(Arf)/Arf-like (ARL) small GTPase family protein [K07955]
  TTHERM_00499520: ADP-ribosylation factor(Arf)/Arf-like (ARL) small GTPase family protein [K07955]
  TTHERM_01205260: vacuolar sorting-like protein [K20179]
  TTHERM_00294740: vps16, amine-terminal region protein [K20180]
  TTHERM_00370870: vps16, amine-terminal region protein [K20180]
  TTHERM_00242090: vacuolar sorting protein [K20181]
  TTHERM_00292270: vacuolar sorting protein, putative [K20181]
  TTHERM_00410250: vacuolar sorting protein, putative [K20181]
  TTHERM_00463740: vacuolar sorting protein [K20181]
  TTHERM_000077749: vacuolar protein sorting-associated protein [K20182]
  TTHERM_00355020: Sec1 family protein [K20182]
  TTHERM_000777289: transforming growth beta receptor associated protein, putative [K20183]
  TTHERM_00147600: phosphatidylinositol 3- and 4-kinase family protein [K07203; EC 2.7.11.1]
  TTHERM_000147483: required for amino acid permease transport from the to the cell surface protein [K08266]
  TTHERM_000227669: required for amino acid permease transport from the to the cell surface protein [K08266]
  TTHERM_00147480: required for amino acid permease transport from the to the cell surface protein [K08266]
  TTHERM_00637610: telomere length regulation protein [K11137]
  TTHERM_00264940: Gtr1/RagA G motif protein [K16185]
  TTHERM_00264950: Gtr1/RagA G motif protein [K16185]
  TTHERM_00683300: Gtr1/RagA G motif protein [K16186]
  TTHERM_00151360: TLD protein [K27947]
  TTHERM_001044430: transmembrane amino acid transporter protein [K14995]
  TTHERM_00137700: transmembrane amino acid transporter protein [K14995]
  TTHERM_00277150: transmembrane amino acid transporter protein [K14995]
  TTHERM_00277160: transmembrane amino acid transporter protein [K14995]
  TTHERM_00393310: transmembrane amino acid transporter protein [K14995]
  TTHERM_00441990: transmembrane amino acid transporter protein [K14995]
  TTHERM_00727730: transmembrane amino acid transporter protein [K14995]
  TTHERM_00802360: transmembrane amino acid transporter protein [K14995]
  TTHERM_00802390: transmembrane amino acid transporter protein [K14995]
  TTHERM_00656010: SacI-like domain protein [K22913; EC 3.1.3.-]
  TTHERM_01005090: phosphatidylinositol 4-phosphate 5-kinase [K00921; EC 2.7.1.150]
  TTHERM_00191760: polycystin cation channel protein [K04994]
  TTHERM_00680650: NRAMP (natural resistance-associated macrophage protein) metal ion transporter family protein [K21398]
  TTHERM_00691720: NRAMP (natural resistance-associated macrophage protein) metal ion transporter family protein [K21398]
  TTHERM_00697030: NRAMP (natural resistance-associated macrophage protein) metal ion transporter family protein [K21398]
  TTHERM_00672270: niemann pick type C1 protein, putative [K12385]
  TTHERM_00122100: PH domain protein [K19525]
  TTHERM_00123750: PH domain protein [K19525]
  TTHERM_00254560: PH domain protein [K19525]
  TTHERM_00318780: PH domain protein [K19525]
  TTHERM_00471790: amine-terminal region of chorein, A TM vesicle-mediated sorter [K19525]
  TTHERM_00473090: PH domain protein [K19525]
  TTHERM_00248450: oxysterol-binding protein [K20456]
  TTHERM_00248460: oxysterol-binding protein [K20456]
  TTHERM_00024030: equilibrative nucleoside transporter family protein [K15014]
  TTHERM_00147470: equilibrative nucleoside transporter family protein [K15014]
  TTHERM_00155430: equilibrative nucleoside transporter family protein [K15014]
  TTHERM_00155440: nucleoside transporter family protein [K15014]
  TTHERM_00221150: equilibrative nucleoside transporter family protein [K15014]
  TTHERM_00463710: equilibrative nucleoside transporter family protein [K15014]
  TTHERM_00561500: nucleoside transporter family protein [K15014]
  TTHERM_00734080: equilibrative nucleoside transporter family protein [K15014]
  TTHERM_00907060: equilibrative nucleoside transporter family protein [K15014]
  TTHERM_00907070: nucleoside transporter family protein [K15014]
  TTHERM_00971780: equilibrative nucleoside transporter family protein [K15014]
  TTHERM_01046910: equilibrative nucleoside transporter family protein [K15014]
  TTHERM_00171870: transmembrane amino acid transporter protein [K14209]
  TTHERM_00295240: transmembrane amino acid transporter protein [K14209]
  TTHERM_00326770: transmembrane amino acid transporter protein [K14209]
  TTHERM_00399270: transmembrane amino acid transporter protein [K14209]
  TTHERM_00405570: transmembrane amino acid transporter protein [K14209]
  TTHERM_00405586: transmembrane amino acid transporter protein [K14209]
  TTHERM_00418540: transmembrane amino acid transporter protein [K14209]
  TTHERM_00444190: transmembrane amino acid transporter protein [K14209]
  TTHERM_00468020: transmembrane amino acid transporter protein [K14209]
  TTHERM_00492520: transmembrane amino acid transporter protein [K14209]
  TTHERM_00526730: transmembrane amino acid transporter protein [K14209]
  TTHERM_00532740: transmembrane amino acid transporter protein [K14209]
  TTHERM_00537210: transmembrane amino acid transporter protein [K14209]
  TTHERM_00537220: transmembrane amino acid transporter protein [K14209]
  TTHERM_00624820: transmembrane amino acid transporter protein [K14209]
  TTHERM_00678600: transmembrane amino acid transporter protein [K14209]
  TTHERM_00825500: transmembrane amino acid transporter protein [K14209]
  TTHERM_00941490: transmembrane amino acid transporter protein [K14209]
  TTHERM_01188330: transmembrane amino acid transporter protein [K14209]
  TTHERM_01188340: transmembrane amino acid transporter protein [K14209]
  TTHERM_000752280: PQ loop protein [K12386]
  TTHERM_00760350: PQ loop protein [K12386]
  TTHERM_00249550: serine carboxypeptidase family protein [K13289; EC 3.4.16.5]
  TTHERM_00249560: serine carboxypeptidase family protein [K13289; EC 3.4.16.5]
  TTHERM_00249570: serine carboxypeptidase family protein [K13289; EC 3.4.16.5]
  TTHERM_00249680: serine carboxypeptidase family protein [K13289; EC 3.4.16.5]
  TTHERM_00249710: serine carboxypeptidase family protein [K13289; EC 3.4.16.5]
  TTHERM_00249800: serine carboxypeptidase family protein [K13289; EC 3.4.16.5]
  TTHERM_00346900: serine carboxypeptidase family protein [K13289; EC 3.4.16.5]
  TTHERM_00448920: serine carboxypeptidase family protein [K13289; EC 3.4.16.5]
  TTHERM_00448930: serine carboxypeptidase family protein [K13289; EC 3.4.16.5]
  TTHERM_00448980: serine carboxypeptidase family protein [K13289; EC 3.4.16.5]
  TTHERM_00927190: serine carboxypeptidase family protein [K13289; EC 3.4.16.5]
  TTHERM_00927200: serine carboxypeptidase family protein [K13289; EC 3.4.16.5]
  TTHERM_00927210: serine carboxypeptidase family protein [K13289; EC 3.4.16.5]
  TTHERM_00927220: serine carboxypeptidase family protein [K13289; EC 3.4.16.5]
  TTHERM_01141610: serine carboxypeptidase family protein [K13289; EC 3.4.16.5]
  TTHERM_00079660: papain family cysteine protease [K01363; EC 3.4.22.1]
  TTHERM_00079670: papain family cysteine protease [K01363; EC 3.4.22.1]
  TTHERM_00083480: papain family cysteine protease [K01363; EC 3.4.22.1]
  TTHERM_00083500: papain family cysteine protease [K01363; EC 3.4.22.1]
  TTHERM_00348660: papain family cysteine protease [K01363; EC 3.4.22.1]
  TTHERM_00641150: papain family cysteine protease [K01363; EC 3.4.22.1]
  TTHERM_00445920: papain family cysteine protease [K01275; EC 3.4.14.1]
  TTHERM_00502690: papain family cysteine protease [K01275; EC 3.4.14.1]
  TTHERM_00052190: eukaryotic aspartyl protease [K01379; EC 3.4.23.5]
  TTHERM_00128320: eukaryotic aspartyl protease [K01379; EC 3.4.23.5]
  TTHERM_00321680: eukaryotic aspartyl protease [K01379; EC 3.4.23.5]
  TTHERM_00437370: eukaryotic aspartyl protease [K01379; EC 3.4.23.5]
  TTHERM_00647470: eukaryotic aspartyl protease [K01379; EC 3.4.23.5]
  TTHERM_01027660: eukaryotic aspartyl protease [K01379; EC 3.4.23.5]
  TTHERM_01053040: eukaryotic aspartyl protease [K01379; EC 3.4.23.5]
  TTHERM_00016590: papain family cysteine protease [K01373; EC 3.4.22.41]
  TTHERM_01248970: papain family cysteine protease [K01373; EC 3.4.22.41]
  TTHERM_00191270: papain family cysteine protease [K01366; EC 3.4.22.16]
  TTHERM_00191280: papain family cysteine protease [K01366; EC 3.4.22.16]
  TTHERM_00911100: papain family cysteine protease [K01366; EC 3.4.22.16]
  TTHERM_01001420: papain family cysteine protease [K01366; EC 3.4.22.16]
  TTHERM_01028740: papain family cysteine protease [K01366; EC 3.4.22.16]
  TTHERM_000079389: papain family cysteine protease [K01365; EC 3.4.22.15]
  TTHERM_000079459: papain family cysteine protease [K01365; EC 3.4.22.15]
  TTHERM_00075890: papain family cysteine protease [K01365; EC 3.4.22.15]
  TTHERM_00129000: papain family cysteine protease [K01365; EC 3.4.22.15]
  TTHERM_00129010: papain family cysteine protease [K01365; EC 3.4.22.15]
  TTHERM_00320290: papain family cysteine protease [K01365; EC 3.4.22.15]
  TTHERM_00483400: papain family cysteine protease [K01365; EC 3.4.22.15]
  TTHERM_00486630: papain family cysteine protease [K01365; EC 3.4.22.15]
  TTHERM_00502370: hypothetical protein [K01365; EC 3.4.22.15]
  TTHERM_00525070: papain family cysteine protease [K01365; EC 3.4.22.15]
  TTHERM_00628610: papain family cysteine protease [K01365; EC 3.4.22.15]
  TTHERM_00660440: papain family cysteine protease [K01365; EC 3.4.22.15]
  TTHERM_00874750: papain family cysteine protease [K01365; EC 3.4.22.15]
  TTHERM_00879230: papain family cysteine protease [K01365; EC 3.4.22.15]
  TTHERM_00879280: papain family cysteine protease [K01365; EC 3.4.22.15]
  TTHERM_00879290: papain family cysteine protease [K01365; EC 3.4.22.15]
  TTHERM_00879300: papain family cysteine protease [K01365; EC 3.4.22.15]
  TTHERM_00881320: papain family cysteine protease [K01365; EC 3.4.22.15]
  TTHERM_00881330: papain family cysteine protease [K01365; EC 3.4.22.15]
  TTHERM_00881380: papain family cysteine protease [K01365; EC 3.4.22.15]
  TTHERM_00881420: papain family cysteine protease [K01365; EC 3.4.22.15]
  TTHERM_00881450: papain family cysteine protease [K01365; EC 3.4.22.15]
  TTHERM_01359480: papain family cysteine protease [K01365; EC 3.4.22.15]
  TTHERM_00102770: papain family cysteine protease [K08568; EC 3.4.18.1]
  TTHERM_00102779: papain family cysteine protease [K08568; EC 3.4.18.1]
  TTHERM_00564440: papain family cysteine protease [K08568; EC 3.4.18.1]
  TTHERM_00823810: papain family cysteine protease [K08568; EC 3.4.18.1]
  TTHERM_00066890: peptidase C13 family protein [K01369; EC 3.4.22.34]
  TTHERM_00066900: peptidase C13 family protein [K01369; EC 3.4.22.34]
  TTHERM_00415590: peptidase C13 family protein [K01369; EC 3.4.22.34]
  TTHERM_00415600: peptidase C13 family protein [K01369; EC 3.4.22.34]
  TTHERM_00136050: melibiase [K01204; EC 3.2.1.49]
  TTHERM_00285500: alpha-N-acetylglucosaminidase (NAGLU) [K01205; EC 3.2.1.50]
  TTHERM_00129820: glycosyl hydrolase family 20 beta-N-acetylhexosaminidase family protein [K12373; EC 3.2.1.52]
  TTHERM_00129830: glycosyl hydrolase family 20 beta-N-acetylhexosaminidase family protein [K12373; EC 3.2.1.52]
  TTHERM_00191450: glycosyl hydrolase family 20 beta-N-acetylhexosaminidase family protein [K12373; EC 3.2.1.52]
  TTHERM_00494870: glycosyl hydrolase family 20 beta-N-acetylhexosaminidase family protein [K12373; EC 3.2.1.52]
  TTHERM_01068140: glycosyl hydrolase family 20 beta-N-acetylhexosaminidase family protein [K12373; EC 3.2.1.52]
  TTHERM_00227830: glycoside hydrolase family 38 amine-terminal domain protein [K12311; EC 3.2.1.24]
  TTHERM_00630030: glycoside hydrolase family 38 amine-terminal domain protein [K12311; EC 3.2.1.24]
  TTHERM_00284110: ab-hydrolase associated lipase region protein [K01052; EC 3.1.1.13]
  TTHERM_00723090: Ab-hydrolase associated lipase region protein [K01052; EC 3.1.1.13]
  TTHERM_00028670: deoxyribonuclease II [K01158; EC 3.1.22.1]
  TTHERM_00028680: deoxyribonuclease II [K01158; EC 3.1.22.1]
  TTHERM_00028710: deoxyribonuclease II [K01158; EC 3.1.22.1]
  TTHERM_00495970: deoxyribonuclease II [K01158; EC 3.1.22.1]
  TTHERM_000056049: histidine phosphatase family (branch 2) protein [K14410; EC 3.1.3.2]
  TTHERM_00046899: histidine phosphatase family (branch 2) protein [K14410; EC 3.1.3.2]
  TTHERM_00056060: histidine acid phosphatase family protein [K14410; EC 3.1.3.2]
  TTHERM_000930818: histidine acid phosphatase family protein [K14410; EC 3.1.3.2]
  TTHERM_00284180: histidine phosphatase family (branch 2) protein [K14410; EC 3.1.3.2]
  TTHERM_00344269: histidine phosphatase family (branch 2) protein [K14410; EC 3.1.3.2]
  TTHERM_00649220: histidine acid phosphatase family protein [K14410; EC 3.1.3.2]
  TTHERM_00930850: histidine acid phosphatase family protein [K14410; EC 3.1.3.2]
  TTHERM_01193550: histidine phosphatase family (branch 2) protein [K14410; EC 3.1.3.2]
  TTHERM_00160680: ser/thr phosphatase family protein [K12350; EC 3.1.4.12]
  TTHERM_00590460: ser/thr protein phosphatase family protein [K12350; EC 3.1.4.12]
  TTHERM_00590470: ser/thr phosphatase family protein [K12350; EC 3.1.4.12]
  TTHERM_00691490: ser/thr phosphatase family protein [K12350; EC 3.1.4.12]
  TTHERM_01054320: ser/thr phosphatase family protein [K12350; EC 3.1.4.12]
  TTHERM_00355250: linear amide C-N hydrolase, choloylglycine hydrolase family protein [K12348; EC 3.5.1.23]
  TTHERM_00790880: linear amide C-N hydrolase, choloylglycine hydrolase family protein [K12348; EC 3.5.1.23]
  TTHERM_00591650: palmitoyl-protein thioesterase [K01074; EC 3.1.2.22]
  TTHERM_000092809: LITAF-like zinc ribbon domain protein
  TTHERM_00011500: LITAF-like zinc ribbon domain protein
  TTHERM_00011510: LITAF-like zinc ribbon domain protein
  TTHERM_000621309: LITAF-like zinc ribbon domain protein
  TTHERM_00158360: LITAF-like zinc ribbon domain protein
  TTHERM_00410200: LITAF-like zinc ribbon domain protein
  TTHERM_00758810: LITAF-like zinc ribbon domain protein
  TTHERM_00857920: LITAF-like zinc ribbon domain protein
  TTHERM_00857940: LITAF-like zinc ribbon domain protein
  TTHERM_00857950: LITAF-like zinc ribbon domain protein
  TTHERM_00857960: LITAF-like zinc ribbon domain protein
  TTHERM_00857970: LITAF-like zinc ribbon domain protein
  TTHERM_00857980: LITAF-like zinc ribbon domain protein
  TTHERM_00858000: LITAF-like zinc ribbon domain protein
  TTHERM_00989400: LITAF-like zinc ribbon domain protein
  TTHERM_01068050: LITAF-like zinc ribbon domain protein
  TTHERM_01085430: LITAF-like zinc ribbon domain protein
